Organism: Alteribacter keqinensis. Proteins placed by automatic annotation (unreviewed entries).

Sub-pathway: (S)-dihydroorotate from bicarbonate
Step 1 of 3: carbamoyl-phosphate synthase (glutamine-hydrolyzing) (EC 6.3.5.5); glutaminase (EC 3.5.1.2). Genes: carA (EBO34_08205, A0A3M7TX97), carA (EBO34_06930, A0A3M7TXZ6)
  hydrogencarbonate + L-glutamine + 2 ATP + H2O = carbamoyl phosphate + L-glutamate + 2 ADP + phosphate + 2 H(+) [RHEA:18633]
  L-glutamine + H2O = L-glutamate + NH4(+) [RHEA:15889]
Step 1 of 3: carbamoyl-phosphate synthase (glutamine-hydrolyzing) (EC 6.3.5.5); carbamoyl-phosphate synthase (ammonia) (EC 6.3.4.16). Genes: carB (EBO34_06925, A0A3M7TW07), carB (EBO34_08200, A0A3M7TW55)
  hydrogencarbonate + L-glutamine + 2 ATP + H2O = carbamoyl phosphate + L-glutamate + 2 ADP + phosphate + 2 H(+) [RHEA:18633]
  hydrogencarbonate + NH4(+) + 2 ATP = carbamoyl phosphate + 2 ADP + phosphate + 2 H(+) [RHEA:18029]
Step 2 of 3: aspartate carbamoyltransferase (EC 2.1.3.2). Genes: pyrB (EBO34_06940, A0A3M7TVM4)
  carbamoyl phosphate + L-aspartate = N-carbamoyl-L-aspartate + phosphate + H(+) [RHEA:20013]
Step 3 of 3: dihydroorotase (EC 3.5.2.3). Genes: pyrC (EBO34_06935, A0A3M7TZ07)
  (S)-dihydroorotate + H2O = N-carbamoyl-L-aspartate + H(+) [RHEA:24296]

Sub-pathway: orotate from (S)-dihydroorotate (NAD(+) route)
Step 1 of 1: dihydroorotate dehydrogenase (NAD(+)) (EC 1.3.1.14). Genes: pyrD (EBO34_06915, A0A3M7TWI7)
  (S)-dihydroorotate + NAD(+) = orotate + NADH + H(+) [RHEA:13513]
  (S)-dihydroorotate + A = orotate + AH2 [RHEA:18073]

Sub-pathway: UMP from orotate
Step 1 of 2: orotate phosphoribosyltransferase (EC 2.4.2.10). Genes: pyrE (EBO34_06905, A0A3M7TWL0)
  orotidine 5'-phosphate + diphosphate = orotate + 5-phospho-alpha-D-ribose 1-diphosphate [RHEA:10380]
Step 2 of 2: orotidine-5'-phosphate decarboxylase (EC 4.1.1.23). Genes: pyrF (EBO34_06910, A0A3M7TVI4)
  orotidine 5'-phosphate + H(+) = UMP + CO2 [RHEA:11596]

Not placed at a step:
Other members. Genes: pyrK (EBO34_06920, A0A3M7TXN7)

Pathway: UMP biosynthesis via de novo pathway (pyrimidine metabolism) in Alteribacter keqinensis.
